Pathway: Riboflavin metabolism - Candidatus Reidiella endopervernicosa
KEGG pathway rev00740
Organism: Candidatus Reidiella endopervernicosa (Prokaryotes > Bacteria > other Gammaproteobacteria > Reidiella)
Projected from a reference pathway through KEGG orthologs, so not all of it need apply to this organism.
Class: Metabolism > Metabolism of cofactors and vitamins

## Riboflavin biosynthesis, plants and bacteria, GTP => riboflavin/FMN/FAD (module M00125, partly present)
(1) GTP => 2,5-Diamino-6-(5-phospho-D-ribosylamino)pyrimidin-4(3H)-one. GTP + 4 H2O <=> Formate + 2,5-Diamino-6-(5-phospho-D-ribosylamino)pyrimidin-4(3H)-one + 2 Orthophosphate (R00425, EC 3.5.4.25). Catalysed by 3,4-dihydroxy 2-butanone 4-phosphate synthase / GTP cyclohydrolase II: ribB (HUE57_14940).
(2) 2,5-Diamino-6-(5-phospho-D-ribosylamino)pyrimidin-4(3H)-one => 5-Amino-6-(5'-phosphoribosylamino)uracil. 2,5-Diamino-6-(5-phospho-D-ribosylamino)pyrimidin-4(3H)-one + H2O <=> 5-Amino-6-(5'-phosphoribosylamino)uracil + Ammonia (R03459, EC 3.5.4.26). Catalysed by diaminohydroxyphosphoribosylaminopyrimidine deaminase / 5-amino-6-(5-phosphoribosylamino)uracil reductase: ribD (HUE57_14950).
(3) 5-Amino-6-(5'-phosphoribosylamino)uracil => 5-Amino-6-(5'-phospho-D-ribitylamino)uracil. 5-Amino-6-(5'-phospho-D-ribitylamino)uracil + NADP+ <=> 5-Amino-6-(5'-phosphoribosylamino)uracil + NADPH + H+ (R03458, EC 1.1.1.193). Catalysed by diaminohydroxyphosphoribosylaminopyrimidine deaminase / 5-amino-6-(5-phosphoribosylamino)uracil reductase: ribD.
(4) 5-Amino-6-(5'-phospho-D-ribitylamino)uracil => 5-Amino-6-(1-D-ribitylamino)uracil. Reaction R07280. No gene is listed for this step.
(5) New starting compound: D-Ribulose 5-phosphate => L-3,4-Dihydroxybutan-2-one 4-phosphate. D-Ribulose 5-phosphate <=> L-3,4-Dihydroxybutan-2-one 4-phosphate + Formate (R07281, EC 4.1.99.12). Catalysed by 3,4-dihydroxy 2-butanone 4-phosphate synthase / GTP cyclohydrolase II: ribB.
(6) 5-Amino-6-(1-D-ribitylamino)uracil + L-3,4-Dihydroxybutan-2-one 4-phosphate => 6,7-Dimethyl-8-(D-ribityl)lumazine. 5-Amino-6-(1-D-ribitylamino)uracil + L-3,4-Dihydroxybutan-2-one 4-phosphate <=> 6,7-Dimethyl-8-(D-ribityl)lumazine + 2 H2O + Orthophosphate (R04457, EC 2.5.1.78). Catalysed by 6,7-dimethyl-8-ribityllumazine synthase: ribE (HUE57_14935).
(7) 6,7-Dimethyl-8-(D-ribityl)lumazine => Riboflavin. 2 6,7-Dimethyl-8-(D-ribityl)lumazine <=> Riboflavin + 5-Amino-6-(1-D-ribitylamino)uracil (R00066, EC 2.5.1.9). Catalysed by riboflavin synthase: HUE57_14945, HUE57_17030.
(8) Riboflavin => FMN. ATP + Riboflavin <=> ADP + FMN (R00549, EC 2.7.1.26). Catalysed by riboflavin kinase / FMN adenylyltransferase: ribF (HUE57_16615).
(9) FMN => FAD. ATP + FMN <=> Diphosphate + FAD (R00161, EC 2.7.7.2). Catalysed by riboflavin kinase / FMN adenylyltransferase: ribF.

## Further reactions
  Dimethylallyl phosphate + Reduced FMN => Prenylated FMNH2. Dimethylallyl phosphate + Reduced FMN <=> Prenylated FMNH2 + Orthophosphate (R11225, EC 2.5.1.129). Catalysed by flavin prenyltransferase: HUE57_06800.
  Dimethylallyl diphosphate => Dimethylallyl phosphate. Dimethylallyl diphosphate + H2O <=> Dimethylallyl phosphate + Orthophosphate (R12896, EC 3.6.1.-). Catalysed by ADP-ribose diphosphatase: HUE57_10735.
